Protein biosynthesis > ribosome biogenesis > small ribosomal subunit (SSU) > SSU processome > pre-40S ribosomal subunit nuclear assembly > UtpA module > assembly factor (UTP4/PCN)
Zoysia japonica ssp. nagirizaki, MapMan bin assignment (PLAZA 5.0)

Identifier: 17.1.3.2.1.2.1
Parent bin: Protein biosynthesis > ribosome biogenesis > small ribosomal subunit (SSU) > SSU processome > pre-40S ribosomal subunit nuclear assembly > UtpA module

Genes assigned to this bin (2):
- Zjn_sc00013.1.g03620.1.sm.mkhc
- Zjn_sc00014.1.g03300.1.sm.mkhc
